Cytokinins-O-glucoside biosynthesis

Organism: Cucumis sativus
Source: Plant Reactome R-CSA-1119473; GO: cytokinin biosynthetic process (GO:0009691)

Inferred computationally, by protein orthology, from the curated rice pathway; names of forms and residue numbers follow that pathway's proteins.

Part of: Hormone signaling, transport, and metabolism

Steps (the source gives no order):

Reaction 1: trans-zeatin+UDP-D-glucose->trans-zeatin-O-glucoside+UDP
Reaction: trans-zeatin + UDP-Glc => trans-zeatin-O-glucoside + UDP
Takes place in: cytosol
Catalyst: Trans-zeatin O-beta-D-glucosyltransferase, trans-zeatin O-beta-D-glucosyltransferase activity (EC 2.4.1.203)
Where:
  UDP-Glc = UDP-alpha-D-glucose(2-)
  Trans-zeatin O-beta-D-glucosyltransferase = any of Homologues of UDP-glucoronosyl and UDP-glucosyl transferase domain containing protein (LOC_OS07G13770.1), Homologues of cytokinin-N-glucosyltransferase (LOC_OS07G13800.1), LOC101217437, LOC101205204
  Homologues of UDP-glucoronosyl and UDP-glucosyl transferase domain containing protein (LOC_OS07G13770.1) = any of Csa_6G009390, LOC101207839, LOC101209577, LOC101213077
  Homologues of cytokinin-N-glucosyltransferase (LOC_OS07G13800.1) = any of LOC101209577, LOC101213077, LOC101207839, Csa_1G527350, Csa_6G009390

Reaction 2: dihydrozeatin+UDP-D-glucose->dihydrozeatin-O-glucoside+UDP
Reaction: dihydrozeatin + UDP-Glc => dihydrozeatin-O-glucoside + UDP
Takes place in: cytosol
Catalyst: Trans-zeatin O-beta-D-glucosyltransferase, glycosyltransferase activity (EC 2.4)

Reaction 3: cis-zeatin+UDP-D-glucose->cis-zeatin-O-glucoside+UDP
Reaction: cis-zeatin + UDP-Glc => cis-zeatin-O-glucoside + UDP
Takes place in: cytosol
Catalyst: Cis-zeatin O-beta-D-glucosyltransferase, cis-zeatin O-beta-D-glucosyltransferase activity (EC 2.4.1.215)
Where:
  Cis-zeatin O-beta-D-glucosyltransferase = any of Homologues of cytokinin-N-glucosyltransferase (LOC_OS07G13800.1), LOC101217437, LOC101205204

Reaction 4: dihydrozeatin-9-N-glucoside+UDP-D-glucose->dihydrozeatin-9-N-glucoside-O-glucoside+UDP
Reaction: dihydrozeatin-9-N-glucoside + UDP-Glc => dihydrozeatin-9-N-glucoside-O-glucoside + UDP
Takes place in: cytosol
Catalyst: Trans-zeatin O-beta-D-glucosyltransferase, glycosyltransferase activity (EC 2.4)
Where:
  dihydrozeatin-9-N-glucoside = 9-(alpha-D-glucosyl)dihydrozeatin

Members (7): Csa_1G527350, Csa_6G009390, LOC101205204, LOC101207839, LOC101209577, LOC101213077, LOC101217437